L-serine biosynthesis in Ruegeria profundi

Class: Amino-acid biosynthesis. Proteins placed by automatic annotation (unreviewed entries).

Sub-pathway: L-serine from 3-phospho-D-glycerate
Step 1 of 3: phosphoglycerate dehydrogenase (EC 1.1.1.95); 2-oxoglutarate reductase (EC 1.1.1.399). Genes: AVO44_11225 (A0A0X3TTA9)
  (2R)-3-phosphoglycerate + NAD(+) = 3-phosphooxypyruvate + NADH + H(+) [RHEA:12641]
  (R)-2-hydroxyglutarate + NAD(+) = 2-oxoglutarate + NADH + H(+) [RHEA:49612]
Step 2 of 3: phosphoserine transaminase (EC 2.6.1.52). Genes: AVO44_11220 (A0A0X3TT99)
  O-phospho-L-serine + 2-oxoglutarate = 3-phosphooxypyruvate + L-glutamate [RHEA:14329]
Step 3 of 3: phosphoserine phosphatase (EC 3.1.3.3). Genes: AVO44_11270 (A0A0X3TTB2)
  O-phospho-L-serine + H2O = L-serine + phosphate [RHEA:21208]
  O-phospho-D-serine + H2O = D-serine + phosphate [RHEA:24873]
